A KEGG organism pathway
Organism: Alkalilimnicola ehrlichii (Prokaryotes > Bacteria > other Gammaproteobacteria > Alkalilimnicola)
Derived from the reference map by orthology, which does not show that the pathway is active here.

[Reactions]
- UDP-glucose <=> UDP-glucuronate. UDP-glucose + H2O + 2 NAD+ <=> UDP-glucuronate + 2 NADH + 2 H+ (R00286, EC 1.1.1.22). Catalysed by UDPglucose 6-dehydrogenase: Mlg_0289.
- D-Glucose 1-phosphate => UDP-glucose. UTP + D-Glucose 1-phosphate <=> Diphosphate + UDP-glucose (R00289, EC 2.7.7.9). Catalysed by UTP--glucose-1-phosphate uridylyltransferase: Mlg_2473.
- 2,5-Dioxopentanoate => 2-Oxoglutarate. 2,5-Dioxopentanoate + NAD+ + H2O <=> 2-Oxoglutarate + NADH + H+ (R11768, EC 1.2.1.-). Catalysed by alpha-ketoglutaric semialdehyde dehydrogenase: Mlg_2361.
- D-Ribulose 5-phosphate <=> D-Xylulose 5-phosphate (R01529, EC 5.1.3.1). Catalysed by ribulose-phosphate 3-epimerase: Mlg_2834.
- D-Ribulose 1-phosphate <=> Glycerone phosphate + Glycolaldehyde (R12696, EC 4.1.2.17). Catalysed by L-fuculose-phosphate aldolase: Mlg_2778.

This pathway is Pentose and glucuronate interconversions - Alkalilimnicola ehrlichii.
KEGG pathway aeh00040
Class: Metabolism > Carbohydrate metabolism
